Oxidoreductases: acting on other nitrogenous compounds as donors (EC 1.7) in the metabolic network rhea_AGRFC of Agrobacterium fabrum (strain C58 / ATCC 33970) (Agrobacterium tumefaciens (strain C58))

- preQ1 synthase: 7-aminomethyl-7-carbaguanine + 2 NADP(+) <=> 2 NADPH + 3 H(+) + 7-cyano-7-carbaguanine [generic compartment 1]. Genes: queF. EC 1.7.1.13
- FMN-dependent NADH-azoreductase: 2-(4-dimethylaminophenyl)diazenylbenzoate + 2 NADH + 2 H(+) <=> 2 NAD(+) + anthranilate + N,N-dimethyl-1,4-phenylenediamine [generic compartment 1]. Genes: ATU_RS05970. EC 1.7.1.17
